Pentose and glucuronate interconversions in Rickettsia peacockii (strain Rustic)
Subsystem of Path2Models BMID000000141691, a genome-scale metabolic model of Rickettsia peacockii (strain Rustic). It holds 1 reaction and 1 gene.
The model assigns no subsystems; reactions are grouped by the KEGG pathway of their KEGG reaction, so a group may be only a fragment of its pathway. Arrows are two-way because the pipeline did not curate directions.

1. UDP-glucose:NAD+ 6-oxidoreductase (MNXR24865_i), EC 1.1.1.22
   H2O + UDP-D-glucose(2-) + 2 NAD(+) <=> 3 H(+) + 2 NADH(2-) + UDP-alpha-D-glucuronate(3-)  (intracellular)
   Genes: RPR_04805